Spliceosome - Ascochyta rabiei
KEGG pathway arab03040
Organism: Ascochyta rabiei (Eukaryotes > Fungi > Ascomycetes > Dothideomycetes)
Derived from the reference map by orthology, which does not show that the pathway is active here.
Class: Genetic Information Processing > Transcription

[Genes]
* EKO05_0003376: Branchpoint-bridging protein [K13095]
* EKO05_0002651: uncharacterized protein [K12836]
* EKO05_0002035: uncharacterized protein [K12837]
* EKO05_0001475: RNA helicase [K12811; EC 5.6.2.7]
* EKO05_0006445: RNA helicase [K12812; EC 5.6.2.7]
* EKO05_0007972: RNA helicase [K12858; EC 5.6.2.7]
* EKO05_0002396: RNA helicase [K12854; EC 5.6.2.6]
* EKO05_0002372: uncharacterized protein [K12852]
* EKO05_0000549: RNA helicase [K12813; EC 5.6.2.6]
* EKO05_0008355: DNA primase large subunit Spp2 [K28512]
* EKO05_0001383: RNA-splicing factor [K28450]
* EKO05_0009941: Pre-mRNA-splicing factor cwf16 [K28527]
* EKO05_0002260: RNA helicase [K12815; EC 5.6.2.6]
* EKO05_0004094: uncharacterized protein [K12816]
* EKO05_0006813: uncharacterized protein [K12817]
* EKO05_0004403: mRNA splicing protein [K12819]
* EKO05_0009188: RNA helicase [K12818; EC 5.6.2.6]
* EKO05_0001260: RNA helicase [K12820; EC 5.6.2.6]
* EKO05_0008263: Small nuclear ribonucleoprotein-associated protein B [K11086]
* EKO05_0009702: Sm snRNP core protein Smd1 [K11087]
* EKO05_0005496: small nuclear ribonucleoprotein Sm D3 [K11088]
* EKO05_0011116: uncharacterized protein [K11097]
* EKO05_0001352: uncharacterized protein [K11098]
* EKO05_0002393: Serine/threonine-protein kinase smg1 [K11099]
* EKO05_0005233: uncharacterized protein [K11093]
* EKO05_0005992: U1 small nuclear ribonucleoprotein C [K11095]
* EKO05_0001602: U1 snRNP protein [K12821]
* EKO05_0005131: RNA helicase [K12823; EC 5.6.2.7]
* EKO05_0009026: Non-specific serine/threonine protein kinase [K11092]
* EKO05_0004240: SF3a splicing factor complex subunit [K12825]
* EKO05_0001442: CWF complex protein sap62 [K12826]
* EKO05_0010114: DNA ligase (ATP) [K12827]
* EKO05_0001929: U2 snRNP component prp10 [K12828]
* EKO05_0008555: uncharacterized protein [K12829]
* EKO05_0006883: pre-mRNA-splicing factor rse1 [K12830]
* EKO05_0002900: Spliceosome-associated protein 49, variant 2 [K12831]
* EKO05_0003516: uncharacterized protein [K12832]
* EKO05_0000354: uncharacterized protein [K12833]
* EKO05_0011344: Pre-mRNA-splicing factor ini1 [K12834]
* EKO05_0006041: uncharacterized protein [K12839]
* EKO05_0007240: uncharacterized protein [K12840]
* EKO05_0004949: uncharacterized protein [K12842]
* EKO05_0001867: U6 snRNA-associated Sm-like protein LSm2 [K12621]
* EKO05_0007895: uncharacterized protein [K12622]
* EKO05_0000988: uncharacterized protein [K12623]
* EKO05_0008095: RNA-binding protein lsm5 [K12624]
* EKO05_0008246: U4/U6-U5 snRNP complex subunit lsm6 [K12625]
* EKO05_0007101: U6 snRNP-associated protein Lsm7 [K12626]
* EKO05_0008975: uncharacterized protein [K12627]
* EKO05_0001075: U4/U5/U6 small nuclear ribonucleoprotein prp3 [K12843]
* EKO05_0002320: uncharacterized protein [K12662]
* EKO05_0002086: Peptidylprolyl isomerase [K09567; EC 5.2.1.8]
* EKO05_0001469: U4/U6-U5 snRNP complex subunit prp31 [K12844]
* EKO05_0007729: RNA binding protein snu13 [K12845]
* EKO05_0000494: U4/U6 X U5 tri-snRNP complex subunit Prp1 [K12855]
* EKO05_0002475: pre-mRNA-splicing factor 8 [K12856]
* EKO05_0003568: uncharacterized protein [K12857]
* EKO05_0010377: Thioredoxin-like 4A [K12859]
* EKO05_0008706: uncharacterized protein [K12846]
* EKO05_0008314: Ubiquitin carboxyl-terminal hydrolase 10 [K12847]
* EKO05_0006315: uncharacterized protein [K11984]
* EKO05_0005650: U4/U6.U5 snRNP associated protein [K12848]
* EKO05_0011499: uncharacterized protein [K12849]
* EKO05_0005534: RING-type E3 ubiquitin transferase [K10599; EC 2.3.2.27]
* EKO05_0001507: Pre-mRNA-splicing factor cef1 [K12860]
* EKO05_0010287: uncharacterized protein [K12861]
* EKO05_0001770: pre-mRNA-splicing factor prp46 [K12862]
* EKO05_0011356: complexed with cef1p [K12863]
* EKO05_0003588: uncharacterized protein [K12864]
* EKO05_0001958: Heat shock protein ssb1 [K03283]
* EKO05_0005666: Hsp70 chaperone [K03283]
* EKO05_0003307: mRNA splicing protein [K06063]
* EKO05_0009046: pre-mRNA-splicing factor syf1 [K12867]
* EKO05_0001385: SYF2 splicing factor [K12868]
* EKO05_0001470: NineTeen Complex (NTC) component [K12869]
* EKO05_0011280: NineTeen Complex (NTC) component [K12870]
* EKO05_0006533: Peptidylprolyl isomerase [K12733; EC 5.2.1.8]
* EKO05_0009892: Peptidylprolyl isomerase [K12733; EC 5.2.1.8]
* EKO05_0007587: uncharacterized protein [K12871]
* EKO05_0005084: Pre-mRNA-splicing factor slt11 [K12872]
* EKO05_0002925: Component of the SF3b subcomplex of the U2 snRNP [K12873]
* EKO05_0004818: uncharacterized protein [K12874]
* EKO05_0005010: Pre-mRNA-splicing factor cwc26 [K13106]
* EKO05_0001165: RNA-binding protein Cwf29 [K13107]
* EKO05_0009860: uncharacterized protein [K13108]
* EKO05_0010115: RNA helicase [K13025; EC 5.6.2.7]
* EKO05_0002470: uncharacterized protein [K12876]
* EKO05_0001316: Protein mago nashi [K12877]
* EKO05_0004809: uncharacterized protein [K12878]
* EKO05_0003028: THO2 plays a role in transcriptional elongation [K12879]
* EKO05_0001332: uncharacterized protein [K12880]
* EKO05_0001638: RNA-binding RNA annealing protein [K12881]
* EKO05_0008429: uncharacterized protein [K13174]
* EKO05_0002992: Nuclear cap-binding protein subunit 1 [K12882]
* EKO05_0000429: nuclear cap binding complex subunit [K12883]
